Triacylglycerol biosynthesis in Phytophthora kernoviae

Class: Glycerolipid metabolism. Proteins placed by automatic annotation (unreviewed entries).

Member: diacylglycerol O-acyltransferase (EC 2.3.1.20); long-chain-alcohol O-fatty-acyltransferase (EC 2.3.1.75). Genes: BBO99_00007545 (A0A3R7GT23)
  an acyl-CoA + a 1,2-diacyl-sn-glycerol = a triacyl-sn-glycerol + CoA [RHEA:10868]
  a long chain fatty alcohol + a fatty acyl-CoA = a long-chain alcohol wax ester + CoA [RHEA:38443]
